Homologous recombination - Paenibacillus donghaensis
KEGG pathway pdh03440
Organism: Paenibacillus donghaensis (Prokaryotes > Bacteria > Bacilli > Paenibacillus)
Genes are placed on KEGG's reference pathway by orthology. The organism may not use every step.
Class: Genetic Information Processing > Replication and repair

[Genes]
* B9T62_18495: hypothetical protein [K07462; EC 3.1.-.-]
* recJ (B9T62_24675): single-stranded-DNA-specific exonuclease RecJ [K07462; EC 3.1.-.-]
* B9T62_32025: single-stranded DNA-binding protein [K03111]
* B9T62_32145: DNA replication/repair protein RecF [K03629]
* recO (B9T62_24070): DNA repair protein RecO [K03584]
* B9T62_32720: recombination protein RecR [K06187]
* recA (B9T62_16220): recombinase RecA [K03553]
* B9T62_05675: DNA polymerase I [K02335; EC 2.7.7.7]
* B9T62_24745: Holliday junction branch migration protein RuvA [K03550]
* B9T62_24740: Holliday junction branch migration DNA helicase RuvB [K03551; EC 5.6.2.4]
* B9T62_24750: crossover junction endodeoxyribonuclease RuvC [K01159; EC 3.1.21.10]
* B9T62_09840: ATP-dependent DNA helicase RecG [K03655; EC 5.6.2.4]
* B9T62_18290: hypothetical protein [K02337; EC 2.7.7.7]
* B9T62_05480: DNA polymerase III subunit alpha [K02337; EC 2.7.7.7]
* polC (B9T62_16395): PolC-type DNA polymerase III [K03763; EC 2.7.7.7]
* B9T62_32135: DNA polymerase III subunit beta [K02338; EC 2.7.7.7]
* dnaN (B9T62_08995): DNA polymerase III subunit beta [K02338; EC 2.7.7.7]
* B9T62_32710: DNA polymerase III subunit gamma/tau [K02343; EC 2.7.7.7]
* B9T62_24355: DNA polymerase III subunit delta [K02340; EC 2.7.7.7]
* holB (B9T62_32225): DNA polymerase III subunit delta' [K02341; EC 2.7.7.7]
* B9T62_07580: DNA polymerase III subunit epsilon [K02342; EC 2.7.7.7]
* B9T62_02085: DNA polymerase III subunit epsilon [K02342; EC 2.7.7.7]
* B9T62_09775: primosomal protein N' [K04066; EC 5.6.2.4]
